Protoheme biosynthesis in Allobacillus salarius

Class: Porphyrin-containing compound metabolism. Proteins placed by automatic annotation (unreviewed entries).

Member: coproporphyrinogen III oxidase (coproporphyrin-forming) (EC 1.3.3.15). Genes: hemY (FPQ13_05625, A0A556PNR6)
  coproporphyrinogen III + 3 O2 = coproporphyrin III + 3 H2O2 [RHEA:43436]
Member: coproporphyrin ferrochelatase (EC 4.99.1.9). Genes: hemH (FPQ13_05620, A0A556PNS2)
  Fe-coproporphyrin III + 2 H(+) = coproporphyrin III + Fe(2+) [RHEA:49572]
